Cell wall organisation > pectin > homogalacturonan > modification and degradation
Physcomitrium patens, MapMan bin assignment (MapMan store resource 542)

Identifier: 21.3.1.2
Parent bin: Cell wall organisation > pectin > homogalacturonan
Child terms with annotated genes: Cell wall organisation > pectin > homogalacturonan > modification and degradation > pectin methylesterase (45)

Cell wall organisation > pectin > homogalacturonan > modification and degradation > pectin methylesterase (45):
- pp3c10_1100v3.1
- pp3c10_18650v3.1
- pp3c10_19460v3.1
- pp3c10_20120v3.1
- pp3c10_25030v3.1
- pp3c12_12490v3.1
- pp3c12_23790v3.1
- pp3c12_24000v3.1
- pp3c15_12280v3.1
- pp3c16_19430v3.1
- pp3c16_6660v3.1
- pp3c17_6440v3.1
- pp3c18_13190v3.1
- pp3c18_170v3.1
- pp3c18_22120v3.1
- pp3c19_8330v3.1
- pp3c1_22810v3.1
- pp3c1_6010v3.1
- pp3c21_11740v3.1
- pp3c21_22110v3.1
- pp3c25_15080v3.1
- pp3c25_3840v3.1
- pp3c25_760v3.1
- pp3c26_2170v3.1
- pp3c2_35260v3.1
- pp3c3_24830v3.1
- pp3c3_30560v3.1
- pp3c3_32350v3.1
- pp3c3_35040v3.1
- pp3c3_35217v3.1
- pp3c3_35240v3.1
- pp3c3_36450v3.1
- pp3c4_10640v3.1
- pp3c4_22420v3.1
- pp3c5_12660v3.1
- pp3c5_12750v3.1
- pp3c5_12770v3.1
- pp3c5_12820v3.1
- pp3c5_23400v3.1
- pp3c6_21010v3.1
- pp3c8_1440v3.1
- pp3c8_1680v3.1
- pp3c8_2010v3.1
- pp3c8_3840v3.1
- pp3c8_460v3.1
